Organism: Parasphaerochaeta coccoides DSM 17374, genome GCF_000208385.1 (Spirochaetota); 8 of 15 orthologous groups of one pathway present.

- AccA, Acetyl-CoA carboxylase alpha subunit (COG0825; EC 6.4.1.2): SPICO_RS07990 (WP_013740162.1, 320 aa)
  hydrogencarbonate + acetyl-CoA + ATP = malonyl-CoA + ADP + phosphate + H(+)
- AccB, Biotin carboxyl carrier protein (COG0511): SPICO_RS06710 (WP_013739913.1, 726 aa), SPICO_RS07975 (WP_013740159.1, 166 aa)
- AccD, Acetyl-CoA carboxylase beta subunit (COG0777; EC 6.4.1.2): SPICO_RS07985 (WP_013740161.1, 278 aa)
  hydrogencarbonate + acetyl-CoA + ATP = malonyl-CoA + ADP + phosphate + H(+)
- FabD, Malonyl CoA-acyl carrier protein transacylase (COG0331; EC 2.3.1.39): SPICO_RS07970 (WP_013740158.1, 330 aa)
  holo-[ACP] + malonyl-CoA = malonyl-[ACP] + CoA
- FabG, 3-oxoacyl-[acyl-carrier-protein] reductase (COG1028; EC 1.1.1.100): SPICO_RS00335 (WP_013738706.1, 247 aa), SPICO_RS02445 (WP_013739109.1, 282 aa), SPICO_RS05345 (WP_013739658.1, 256 aa), SPICO_RS07085 (WP_013739986.1, 254 aa), SPICO_RS07965 (WP_013740157.1, 261 aa), SPICO_RS08025 (WP_013740169.1, 257 aa), SPICO_RS08410 (WP_013740240.1, 399 aa), SPICO_RS09435 (WP_013740436.1, 267 aa)
  a (3R)-hydroxyacyl-[ACP] + NADP(+) = a 3-oxoacyl-[ACP] + NADPH + H(+)
- FabA, 3-hydroxymyristoyl/3-hydroxydecanoyl-[acyl carrier protein] dehydratase (COG0764; EC 4.2.1.59): SPICO_RS07955 (WP_013740155.1, 157 aa)
  a (3R)-hydroxyacyl-[ACP] = a (2E)-enoyl-[ACP] + H2O
- FabB, 3-oxoacyl-[acyl-carrier-protein] synthase (COG0304; EC 2.3.1.41): SPICO_RS07960 (WP_013740156.1, 419 aa)
  a fatty acyl-[ACP] + malonyl-[ACP] + H(+) = a 3-oxoacyl-[ACP] + holo-[ACP] + CO2
- AcpP, Acyl carrier protein (COG0236): SPICO_RS02615 (WP_013739143.1, 79 aa)
Not found in this genome: AccC (COG0439), FabH (COG0332), FabI (COG0623), PaaJ (COG0183), FadB (COG1250), CaiD (COG1024), CaiA (COG1960)

Pathway or system: Fatty acids biosynthesis.
